LPS lipid A biosynthesis in Candidatus Pantoea varia

Class: Bacterial outer membrane biogenesis. Proteins placed by automatic annotation (unreviewed entries).

Member: UDP-N-acetylglucosamine diphosphorylase (EC 2.7.7.23); glucosamine-1-phosphate N-acetyltransferase (EC 2.3.1.157). Genes: glmU (SAMN05428971_3946, A0A1I5GZN4)
  N-acetyl-alpha-D-glucosamine 1-phosphate + UTP + H(+) = UDP-N-acetyl-alpha-D-glucosamine + diphosphate [RHEA:13509]
  alpha-D-glucosamine 1-phosphate + acetyl-CoA = N-acetyl-alpha-D-glucosamine 1-phosphate + CoA + H(+) [RHEA:13725]
